One subsystem of EMBL GEMs Celeribacter baekdonensis DSM 27375, a genome-scale metabolic model of Celeribacter baekdonensis DSM 27375: 3 reactions and 5 genes.
The model file names no subsystems; reactions are grouped by the subsystem or pathway that their identifiers have in BiGG, VMH, KEGG or MetaCyc, so a group may be only a fragment of its pathway.

1. Alcohol dehydrogenase  glycerol  NADP, EC 1.1.1.72
   D-Glyceraldehyde + H+ + NADPH => Glycerol + NADP+  (cytosol)
   Genes: BLT54_RS04765

2. Dihydroxyacetone kinase, EC 2.7.1.29
   ATP + Dihydroxyacetone => ADP + Dihydroxyacetone phosphate + H+  (cytosol)
   Genes: BLT54_RS15115

3. D-Glyceraldehyde dehydrogenase, EC 1.2.1.3
   D-Glyceraldehyde + H2O + NAD+ => (R)-Glycerate + 2 H+ + NADH  (cytosol)
   Genes: adh or BLT54_RS15945 or WP_074646588.1

Genes: BLT54_RS04765, BLT54_RS15115, adh, BLT54_RS15945, WP_074646588.1

Subsystem: Glycerolipid metabolism